Pathway: Fructose and mannose metabolism - Microbacterium protaetiae
KEGG pathway mprt00051
Organism: Microbacterium protaetiae (Prokaryotes > Bacteria > Actinomycetota > Microbacterium)
The steps and any description are KEGG's general ones. This genome's genes are matched to them by orthology.
Class: Metabolism > Carbohydrate metabolism

GDP-Man biosynthesis, Fru-6P => GDP-Man (module M01000, complete in this genome)
1. D-Fructose 6-phosphate <=> D-Mannose 6-phosphate. D-Mannose 6-phosphate <=> D-Fructose 6-phosphate (R00772, EC 5.3.1.8). Catalysed by mannose-6-phosphate isomerase: manA (ET475_09070).
2. D-Mannose 6-phosphate <=> D-Mannose 1-phosphate (R01818, EC 5.4.2.8). Catalysed by phosphomannomutase: ET475_11675.
3. D-Mannose 1-phosphate => GDP-mannose. GTP + D-Mannose 1-phosphate <=> Diphosphate + GDP-mannose (R00885, EC 2.7.7.13). Catalysed by mannose-1-phosphate guanylyltransferase: ET475_01655.

Further reactions
D-Fructose => D-Fructose 6-phosphate. ATP + D-Fructose <=> ADP + D-Fructose 6-phosphate (R00760, EC 2.7.1.4). Catalysed by fructokinase: ET475_10980.
D-Fructose 6-phosphate => D-Fructose 1,6-bisphosphate. ATP + D-Fructose 6-phosphate <=> ADP + D-Fructose 1,6-bisphosphate (R00756, EC 2.7.1.11). Catalysed by 6-phosphofructokinase 2: ET475_12935; ATP-dependent phosphofructokinase / diphosphate-dependent phosphofructokinase: ET475_12720.
D-Fructose 1,6-bisphosphate => D-Fructose 6-phosphate. D-Fructose 1,6-bisphosphate + H2O <=> D-Fructose 6-phosphate + Orthophosphate (R00762, EC 3.1.3.11). Catalysed by fructose-1,6-bisphosphatase II: glpX (ET475_13785).
D-Fructose 6-phosphate <=> D-Fructose 1,6-bisphosphate. Diphosphate + D-Fructose 6-phosphate <=> Orthophosphate + D-Fructose 1,6-bisphosphate (R00764, EC 2.7.1.90). Catalysed by ATP-dependent phosphofructokinase / diphosphate-dependent phosphofructokinase: ET475_12720.
D-Fructose 1,6-bisphosphate <=> D-Glyceraldehyde 3-phosphate. D-Fructose 1,6-bisphosphate <=> Glycerone phosphate + D-Glyceraldehyde 3-phosphate (R01068, EC 4.1.2.13). Catalysed by fructose-bisphosphate aldolase, class II: fbaA (ET475_13780).
D-Glyceraldehyde 3-phosphate <=> Glycerone phosphate (R01015, EC 5.3.1.1). Catalysed by triosephosphate isomerase (TIM): ET475_09055, ET475_17265.
D-Fructose 1-phosphate <=> Glycerone phosphate + D-Glyceraldehyde (R02568, EC 4.1.2.13). Catalysed by fructose-bisphosphate aldolase, class II: fbaA.
D-Fructose 1-phosphate => D-Fructose 1,6-bisphosphate. ATP + D-Fructose 1-phosphate <=> ADP + D-Fructose 1,6-bisphosphate (R13203, EC 2.7.1.56). Catalysed by 1-phosphofructokinase: ET475_05580.
D-Fructose => D-Fructose 1-phosphate. Protein N(pi)-phospho-L-histidine + D-Fructose <=> Protein histidine + D-Fructose 1-phosphate (R03232, EC 2.7.1.202). Catalysed by fructose PTS system EIIBC or EIIC component: ET475_05575.
L-Rhamnose <=> L-Rhamnulose (R02437, EC 5.3.1.14). Catalysed by L-rhamnose isomerase / sugar isomerase: rhaI (ET475_03285).
L-Rhamnulose => L-Rhamnulose 1-phosphate. ATP + L-Rhamnulose <=> ADP + L-Rhamnulose 1-phosphate (R03014, EC 2.7.1.5). Catalysed by rhamnulokinase: ET475_03305.
2-Dehydro-3-deoxy-L-rhamnonate => 2,4-Diketo-3-deoxy-L-fuconate. 2-Dehydro-3-deoxy-L-rhamnonate + NAD+ <=> 2,4-Diketo-3-deoxy-L-fuconate + NADH + H+ (R11339, EC 1.1.1.401). Catalysed by 2-dehydro-3-deoxy-L-rhamnonate dehydrogenase (NAD+): ET475_04325.
2,4-Diketo-3-deoxy-L-fuconate => (S)-Lactate. 2,4-Diketo-3-deoxy-L-fuconate + H2O <=> (S)-Lactate + Pyruvate (R10691, EC 3.7.1.26). Catalysed by 2,4-didehydro-3-deoxy-L-rhamnonate hydrolase: ET475_00335, ET475_12760.
D-Sorbitol <=> D-Fructose. D-Sorbitol + NAD+ <=> D-Fructose + NADH + H+ (R00875, EC 1.1.1.14). Catalysed by L-iditol 2-dehydrogenase: ET475_09015.
alpha-D-Glucose <=> D-Fructose (R00878, EC 5.3.1.5). Catalysed by xylose isomerase: ET475_05980.
D-Sorbitol => alpha-D-Glucose. D-Sorbitol + Oxygen <=> alpha-D-Glucose + Hydrogen peroxide (R11620, EC 1.1.3.41). Catalysed by alditol oxidase: ET475_10055.
D-Allose 6-phosphate <=> D-Allulose 6-phosphate (R09030, EC 5.3.1.6). Catalysed by ribose 5-phosphate isomerase B: ET475_09050, ET475_16785.
L-Fucose => L-Fucono-1,5-lactone. L-Fucose + NAD+ <=> L-Fucono-1,5-lactone + NADH + H+ (R08926, EC 1.1.1.122). Catalysed by D-threo-aldose 1-dehydrogenase: ET475_00325.
L-Fuconate => 2-Dehydro-3-deoxy-L-fuconate. L-Fuconate <=> 2-Dehydro-3-deoxy-L-fuconate + H2O (R03688, EC 4.2.1.68). Catalysed by L-fuconate dehydratase: ET475_00330.
D-Mannitol 1-phosphate <=> D-Fructose 6-phosphate. D-Mannitol 1-phosphate + NAD+ <=> D-Fructose 6-phosphate + NADH + H+ (R00758, EC 1.1.1.17). Catalysed by mannitol-1-phosphate 5-dehydrogenase: ET475_11635.
D-Mannitol 1-phosphate <=> Mannitol. D-Mannitol 1-phosphate + H2O <=> Mannitol + Orthophosphate (R02167, EC 3.1.3.22). Catalysed by mannitol-1-/sugar-/sorbitol-6-phosphatase: ET475_02065.
Mannitol => D-Mannitol 1-phosphate. Protein N(pi)-phospho-L-histidine + Mannitol <=> Protein histidine + D-Mannitol 1-phosphate (R02704, EC 2.7.1.197). Catalysed by mannitol PTS system EIIA component: ET475_11640; mannitol PTS system EIICBA or EIICB component: ET475_11645.

Compounds on the reference map, across all species
D-Fructose 6-phosphate; D-Fructose; GDP-mannose; Glycerone phosphate; D-Glyceraldehyde 3-phosphate; D-Mannose; (S)-Lactate; L-Sorbose; alpha-D-Glucose; D-Mannose 6-phosphate; GDP-L-fucose; D-Fructose 1,6-bisphosphate; Mannitol; (S)-Lactaldehyde; Mannan; L-Rhamnose; D-Glyceraldehyde; D-Mannose 1-phosphate; D-Mannitol 1-phosphate; beta-D-Fructose 2,6-bisphosphate; D-Sorbitol; L-Rhamnulose; GDP-D-mannuronate; L-Fucose; D-Fructose 1-phosphate; Sorbitol 6-phosphate; L-Fuculose 1-phosphate; L-Rhamnulose 1-phosphate; GDP-4-dehydro-6-deoxy-D-mannose; Fructan; D-Allose; L-Fuconate; L-Fuculose; (Alginate)n; L-Rhamnonate; L-Rhamnofuranose; 1,4-beta-D-Mannan; Sorbose 1-phosphate; D-Allose 6-phosphate; GDP-6-deoxy-D-talose; L-Fucose 1-phosphate; L-Rhamnono-1,4-lactone; GDP-6-deoxy-D-mannose; beta-D-Fructose 2-phosphate; 2-Dehydro-3-deoxy-L-fuconate; 2-Dehydro-3-deoxy-L-rhamnonate; (beta-D-Mannuronate)n; Oligouronide with 4-deoxy-alpha-L-erythro-hex-4-enopyranuronosyl group; ADP-mannose; 2-(alpha-D-Mannosyl)-3-phosphoglycerate; 2-O-(alpha-D-Mannosyl)-D-glycerate; L-Fucono-1,5-lactone; D-Allulose 6-phosphate; 2,4-Diketo-3-deoxy-L-fuconate; beta-L-Fucopyranose

Modules complete in this genome
GDP-Man biosynthesis, Fru-6P => GDP-Man (M01000)

Related pathways
Glycolysis / Gluconeogenesis; Galactose metabolism; Ascorbate and aldarate metabolism; Amino sugar and nucleotide sugar metabolism; Pyruvate metabolism
